A KEGG organism pathway
Organism: Alistipes shahii (Prokaryotes > Bacteria > Bacteroidota > Alistipes)
The steps and any description are KEGG's general ones. This genome's genes are matched to them by orthology.

Reaction sequence 1 (genes listed for only part of it):
Step 1: 5-Phospho-alpha-D-ribose 1-diphosphate + L-Glutamine => 5-Phosphoribosylamine. 5-Phosphoribosylamine + Diphosphate + L-Glutamate <=> L-Glutamine + 5-Phospho-alpha-D-ribose 1-diphosphate + H2O (R01072, EC 2.4.2.14). Catalysed by amidophosphoribosyltransferase: AL1_30750.
Step 2: 5-Phosphoribosylamine => 5'-Phosphoribosylglycinamide. ATP + 5-Phosphoribosylamine + Glycine <=> ADP + Orthophosphate + 5'-Phosphoribosylglycinamide (R04144, EC 6.3.4.13). Catalysed by phosphoribosylamine---glycine ligase: AL1_30710.
Step 3: 5'-Phosphoribosylglycinamide => 5'-Phosphoribosyl-N-formylglycinamide. 10-Formyltetrahydrofolate + 5'-Phosphoribosylglycinamide <=> Tetrahydrofolate + 5'-Phosphoribosyl-N-formylglycinamide (R04325, EC 2.1.2.2). Catalysed by phosphoribosylglycinamide formyltransferase 1: AL1_30730. Alternatively: Formate + ATP + 5'-Phosphoribosylglycinamide <=> ADP + Orthophosphate + 5'-Phosphoribosyl-N-formylglycinamide (R06974, EC 6.3.1.21). Catalysed by phosphoribosylglycinamide formyltransferase 2: AL1_04830.
Step 4: 5'-Phosphoribosyl-N-formylglycinamide => 2-(Formamido)-N1-(5'-phosphoribosyl)acetamidine. ATP + 5'-Phosphoribosyl-N-formylglycinamide + L-Glutamine + H2O <=> ADP + Orthophosphate + 2-(Formamido)-N1-(5'-phosphoribosyl)acetamidine + L-Glutamate (R04463, EC 6.3.5.3). Catalysed by phosphoribosylformylglycinamidine synthase: AL1_30780.
Step 5: 2-(Formamido)-N1-(5'-phosphoribosyl)acetamidine => Aminoimidazole ribotide. ATP + 2-(Formamido)-N1-(5'-phosphoribosyl)acetamidine <=> ADP + Orthophosphate + Aminoimidazole ribotide (R04208, EC 6.3.3.1). Catalysed by phosphoribosylformylglycinamidine cyclo-ligase: AL1_30740.
Step 6: Aminoimidazole ribotide => 5-Carboxyamino-1-(5-phospho-D-ribosyl)imidazole. ATP + Aminoimidazole ribotide + HCO3- <=> ADP + Orthophosphate + 5-Carboxyamino-1-(5-phospho-D-ribosyl)imidazole (R07404, EC 6.3.4.18). Catalysed by 5-(carboxyamino)imidazole ribonucleotide synthase: AL1_30790.
Step 7: 5-Carboxyamino-1-(5-phospho-D-ribosyl)imidazole <=> 1-(5-Phospho-D-ribosyl)-5-amino-4-imidazolecarboxylate (R07405, EC 5.4.99.18). Catalysed by 5-(carboxyamino)imidazole ribonucleotide mutase: AL1_30800.
Step 8: 1-(5-Phospho-D-ribosyl)-5-amino-4-imidazolecarboxylate <=> 1-(5'-Phosphoribosyl)-5-amino-4-(N-succinocarboxamide)-imidazole. ATP + 1-(5-Phospho-D-ribosyl)-5-amino-4-imidazolecarboxylate + L-Aspartate <=> ADP + Orthophosphate + 1-(5'-Phosphoribosyl)-5-amino-4-(N-succinocarboxamide)-imidazole (R04591, EC 6.3.2.6). Catalysed by phosphoribosylaminoimidazole-succinocarboxamide synthase: AL1_30760.
Step 9: 1-(5'-Phosphoribosyl)-5-amino-4-(N-succinocarboxamide)-imidazole <=> 1-(5'-Phosphoribosyl)-5-amino-4-imidazolecarboxamide. 1-(5'-Phosphoribosyl)-5-amino-4-(N-succinocarboxamide)-imidazole <=> Fumarate + 1-(5'-Phosphoribosyl)-5-amino-4-imidazolecarboxamide (R04559, EC 4.3.2.2). Catalysed by adenylosuccinate lyase: AL1_24020.
Step 10: 1-(5'-Phosphoribosyl)-5-amino-4-imidazolecarboxamide => 1-(5'-Phosphoribosyl)-5-formamido-4-imidazolecarboxamide. Reaction R04560 or R06975. No gene is listed for this step.
Step 11: 1-(5'-Phosphoribosyl)-5-formamido-4-imidazolecarboxamide <=> IMP. Reaction R01127. No gene is listed for this step.

Reaction sequence 2 (genes listed for only part of it):
Step 1: IMP => Xanthosine 5'-phosphate. IMP + NAD+ + H2O <=> Xanthosine 5'-phosphate + NADH + H+ (R01130, EC 1.1.1.205). Catalysed by IMP dehydrogenase: AL1_11600.
Step 2: Xanthosine 5'-phosphate => GMP. ATP + Xanthosine 5'-phosphate + Ammonia <=> AMP + Diphosphate + GMP (R01230, EC 6.3.5.2). Catalysed by GMP synthase (glutamine-hydrolysing): AL1_11620. Alternatively: ATP + Xanthosine 5'-phosphate + L-Glutamine + H2O <=> AMP + Diphosphate + GMP + L-Glutamate (R01231, EC 6.3.5.2). Catalysed by GMP synthase (glutamine-hydrolysing): AL1_11620.
Step 3: GMP <=> GDP. ATP + GMP <=> ADP + GDP (R00332, EC 2.7.4.8). Catalysed by guanylate kinase: AL1_06970.
Step 4: GDP <=> GTP. Reaction R00330. No gene is listed for this step.

Reaction sequence 3 (genes listed for only part of it):
Step 1: IMP => N6-(1,2-Dicarboxyethyl)-AMP. GTP + IMP + L-Aspartate <=> GDP + Orthophosphate + N6-(1,2-Dicarboxyethyl)-AMP (R01135, EC 6.3.4.4). Catalysed by adenylosuccinate synthase: AL1_02930.
Step 2: N6-(1,2-Dicarboxyethyl)-AMP => AMP. N6-(1,2-Dicarboxyethyl)-AMP <=> Fumarate + AMP (R01083, EC 4.3.2.2). Catalysed by adenylosuccinate lyase: AL1_24020.
Step 3: AMP <=> ADP. ATP + AMP <=> 2 ADP (R00127, EC 2.7.4.3). Catalysed by adenylate kinase: AL1_22590.
Step 4: ADP <=> ATP. Reaction R00331. No gene is listed for this step.

Reaction sequence 4 (genes listed for only part of it):
Step 1: GMP => Guanosine. GMP + H2O <=> Guanosine + Orthophosphate (R01227, EC 3.1.3.5). Catalysed by 5'/3'-nucleotidase: AL1_17450; 5'-nucleotidase / UDP-sugar diphosphatase: AL1_22480.
Step 2: Guanosine <=> Guanine. Guanosine + Orthophosphate <=> Guanine + alpha-D-Ribose 1-phosphate (R02147, EC 2.4.2.1). Catalysed by purine-nucleoside phosphorylase: AL1_21070.
Step 3: Guanine => Xanthine. Reaction R01676. No gene is listed for this step.
Step 4: Xanthine => Urate. Reaction R02103 or R02107. No gene is listed for this step.

Further reactions:
IMP => Inosine. IMP + H2O <=> Inosine + Orthophosphate (R01126, EC 3.1.3.5). Catalysed by 5'/3'-nucleotidase: AL1_17450; 5'-nucleotidase / UDP-sugar diphosphatase: AL1_22480.
AMP => Adenosine. AMP + H2O <=> Adenosine + Orthophosphate (R00183, EC 3.1.3.5). Catalysed by 5'/3'-nucleotidase: AL1_17450; 5'-nucleotidase / UDP-sugar diphosphatase: AL1_22480.
Inosine <=> Hypoxanthine. Inosine + Orthophosphate <=> Hypoxanthine + alpha-D-Ribose 1-phosphate (R01863, EC 2.4.2.1). Catalysed by purine-nucleoside phosphorylase: AL1_21070.
D-Ribose 5-phosphate => 5-Phospho-alpha-D-ribose 1-diphosphate. ATP + D-Ribose 5-phosphate <=> AMP + 5-Phospho-alpha-D-ribose 1-diphosphate (R01049, EC 2.7.6.1). Catalysed by ribose-phosphate pyrophosphokinase: AL1_01990.
Hypoxanthine => IMP. IMP + Diphosphate <=> Hypoxanthine + 5-Phospho-alpha-D-ribose 1-diphosphate (R01132, EC 2.4.2.8). Catalysed by hypoxanthine phosphoribosyltransferase: AL1_13990.
Adenine <=> Deoxyadenosine. Deoxyadenosine + Orthophosphate <=> Adenine + 2-Deoxy-D-ribose 1-phosphate (R02557, EC 2.4.2.1). Catalysed by purine-nucleoside phosphorylase: AL1_21070.
Deoxyadenosine => dAMP. ATP + Deoxyadenosine <=> ADP + dAMP (R02089, EC 2.7.1.76). Catalysed by deoxyadenosine/deoxycytidine kinase: AL1_13560.
dAMP <=> dADP. ATP + dAMP <=> ADP + dADP (R01547, EC 2.7.4.3). Catalysed by adenylate kinase: AL1_22590.
dAMP <=> Deoxyadenosine. dAMP + H2O <=> Deoxyadenosine + Orthophosphate (R02088, EC 3.1.3.5). Catalysed by 5'/3'-nucleotidase: AL1_17450; 5'-nucleotidase / UDP-sugar diphosphatase: AL1_22480.
Deoxyinosine <=> Hypoxanthine. Deoxyinosine + Orthophosphate <=> Hypoxanthine + 2-Deoxy-D-ribose 1-phosphate (R02748, EC 2.4.2.1). Catalysed by purine-nucleoside phosphorylase: AL1_21070.
Adenosine <=> Adenine. Adenosine + Orthophosphate <=> Adenine + alpha-D-Ribose 1-phosphate (R01561, EC 2.4.2.1). Catalysed by purine-nucleoside phosphorylase: AL1_21070.
Xanthine => Xanthosine 5'-phosphate. Xanthosine 5'-phosphate + Diphosphate <=> Xanthine + 5-Phospho-alpha-D-ribose 1-diphosphate (R02142, EC 2.4.2.8). Catalysed by hypoxanthine phosphoribosyltransferase: AL1_13990.
Xanthosine 5'-phosphate => Xanthosine. Xanthosine 5'-phosphate + H2O <=> Xanthosine + Orthophosphate (R02719, EC 3.1.3.5). Catalysed by 5'/3'-nucleotidase: AL1_17450; 5'-nucleotidase / UDP-sugar diphosphatase: AL1_22480.
Xanthosine <=> Xanthine. Xanthosine + Orthophosphate <=> Xanthine + alpha-D-Ribose 1-phosphate (R02297, EC 2.4.2.1). Catalysed by purine-nucleoside phosphorylase: AL1_21070.
ADP => dADP. dADP + Thioredoxin disulfide + H2O <=> Thioredoxin + ADP (R02017, EC 1.17.4.1). Catalysed by ribonucleoside-diphosphate reductase alpha chain: AL1_22110.
ATP => dATP. ATP + Formate <=> dATP + CO2 + H2O (R11634, EC 1.1.98.6). Catalysed by ribonucleoside-triphosphate reductase (formate): AL1_05870, AL1_28470.
Guanine => GMP. GMP + Diphosphate <=> Guanine + 5-Phospho-alpha-D-ribose 1-diphosphate (R01229, EC 2.4.2.8). Catalysed by hypoxanthine phosphoribosyltransferase: AL1_13990.
GDP => dGDP. dGDP + Thioredoxin disulfide + H2O <=> GDP + Thioredoxin (R02019, EC 1.17.4.1). Catalysed by ribonucleoside-diphosphate reductase alpha chain: AL1_22110.
dGTP => dGMP. dGTP + H2O <=> dGMP + Diphosphate (R01855, EC 3.6.1.-). Catalysed by XTP/dITP diphosphohydrolase: AL1_16170.
dGMP <=> Deoxyguanosine. dGMP + H2O <=> Deoxyguanosine + Orthophosphate (R01968, EC 3.1.3.5). Catalysed by 5'/3'-nucleotidase: AL1_17450; 5'-nucleotidase / UDP-sugar diphosphatase: AL1_22480.
dGMP <=> dGDP. ATP + dGMP <=> ADP + dGDP (R02090, EC 2.7.4.8). Catalysed by guanylate kinase: AL1_06970.
N6-Succino-2-amino-2'-deoxyadenylate => dZMP. N6-Succino-2-amino-2'-deoxyadenylate <=> dZMP + Fumarate (R12851, EC 4.3.2.2). Catalysed by adenylosuccinate lyase: AL1_24020.
dZMP => dZDP. dZMP + ATP <=> dZDP + ADP (R12852, EC 2.7.4.8). Catalysed by guanylate kinase: AL1_06970.
Deoxyguanosine <=> Guanine. Deoxyguanosine + Orthophosphate <=> Guanine + 2-Deoxy-D-ribose 1-phosphate (R01969, EC 2.4.2.1). Catalysed by purine-nucleoside phosphorylase: AL1_21070.
GTP => Guanosine 3'-diphosphate 5'-triphosphate. ATP + GTP <=> AMP + Guanosine 3'-diphosphate 5'-triphosphate (R00429, EC 2.7.6.5). Catalysed by GTP diphosphokinase / guanosine-3',5'-bis(diphosphate) 3'-diphosphatase: AL1_17610, AL1_27930.
Guanosine 3',5'-bis(diphosphate) <=> GDP. Guanosine 3',5'-bis(diphosphate) + H2O <=> GDP + Diphosphate (R00336, EC 3.1.7.2). Catalysed by GTP diphosphokinase / guanosine-3',5'-bis(diphosphate) 3'-diphosphatase: AL1_17610, AL1_27930.
GTP => dGTP. GTP + Formate <=> dGTP + CO2 + H2O (R11633, EC 1.1.98.6). Catalysed by ribonucleoside-triphosphate reductase (formate): AL1_05870, AL1_28470.
ITP => IMP. ITP + H2O <=> IMP + Diphosphate (R00720, EC 3.6.1.66). Catalysed by XTP/dITP diphosphohydrolase: AL1_16170.
alpha-D-Ribose 1-phosphate <=> D-Ribose 5-phosphate (R01057, EC 5.4.2.2). Catalysed by phosphoglucomutase: AL1_27830.
XTP => Xanthosine 5'-phosphate. XTP + H2O <=> Xanthosine 5'-phosphate + Diphosphate (R02720, EC 3.6.1.66). Catalysed by XTP/dITP diphosphohydrolase: AL1_16170.
dITP => 2'-Deoxyinosine 5'-phosphate. dITP + H2O <=> 2'-Deoxyinosine 5'-phosphate + Diphosphate (R03531, EC 3.6.1.66). Catalysed by XTP/dITP diphosphohydrolase: AL1_16170.
3'-AMP => Adenosine. 3'-AMP + H2O <=> Adenosine + Orthophosphate (R01562, EC 3.1.3.6). Catalysed by 5'/3'-nucleotidase: AL1_17450.
Guanosine 3'-phosphate => Guanosine. Guanosine 3'-phosphate + H2O <=> Guanosine + Orthophosphate (R02148, EC 3.1.3.6). Catalysed by 5'/3'-nucleotidase: AL1_17450.

Compounds on the reference map, across all species:
ATP; ADP; CO2; Ammonia; AMP; GDP; Glycine; DNA; GTP; RNA; Glyoxylate; 3'-Phosphoadenylyl sulfate; Adenosine 3',5'-bisphosphate; Sulfate; L-Glutamine; ITP; Urea; IDP; D-Ribose 5-phosphate; 5-Phospho-alpha-D-ribose 1-diphosphate; IMP; dATP; GMP; Adenine; Carbamoyl phosphate; dADP; Oxalate; Adenosine; Adenylyl sulfate; Guanine; Hypoxanthine; dGTP; HCO3-; Inosine; ADP-ribose; Deoxyguanosine; dAMP; dGDP; dGMP; Urate; Xanthine; Guanosine; Allantoate; Deoxyadenosine; 3',5'-Cyclic AMP; (S)-Ureidoglycolate; alpha-D-Ribose 1-phosphate; Xanthosine 5'-phosphate; XTP; Oxalureate; 3',5'-Cyclic GMP; Guanosine 3',5'-bis(diphosphate); P1,P4-Bis(5'-adenosyl)tetraphosphate; P1,P4-Bis(5'-guanosyl) tetraphosphate; dIDP; dITP; 3'-AMP; Oxamate; Xanthosine; (S)-Ureidoglycine; (R)(-)-Allantoin; (S)-Allantoin; 2',3'-Cyclic AMP; N-Formiminoglycine; 5-Phosphoribosylamine; Aminoimidazole ribotide; Adenosine tetraphosphate; Inosine 5'-tetraphosphate; N6-(1,2-Dicarboxyethyl)-AMP; 5'-Phosphoribosylglycinamide; 5-Amino-4-imidazolecarboxyamide; 5'-Phosphoribosyl-N-formylglycinamide; P1,P4-Bis(5'-xanthosyl) tetraphosphate; Guanosine 3'-diphosphate 5'-triphosphate; 2-(Formamido)-N1-(5'-phosphoribosyl)acetamidine; 1-(5'-Phosphoribosyl)-5-amino-4-imidazolecarboxamide; 1-(5'-Phosphoribosyl)-5-formamido-4-imidazolecarboxamide; 1-(5-Phospho-D-ribosyl)-5-amino-4-imidazolecarboxylate; 1-(5'-Phosphoribosyl)-5-amino-4-(N-succinocarboxamide)-imidazole; 5-Aminoimidazole; Deoxyinosine; Urate-3-ribonucleoside; 5-Ureido-4-imidazole carboxylate; 5-Amino-4-imidazole carboxylate; Acetyl adenylate; Guanosine 3'-phosphate; 2',3'-Cyclic GMP; Imidazolone; 2'-Deoxyinosine 5'-phosphate; P1,P3-Bis(5'-adenosyl) triphosphate; 5'-Benzoylphosphoadenosine; 5'-Butyrylphosphoinosine; 5-Hydroxyisourate; 5-Hydroxy-2-oxo-4-ureido-2,5-dihydro-1H-imidazole-5-carboxylate; 5-Carboxyamino-1-(5-phospho-D-ribosyl)imidazole; N6-Succino-2-amino-2'-deoxyadenylate; dZMP; dZDP; dZTP; 8-Hydroxyadenine; 2,8-Dihydroxyadenine

This pathway is Purine metabolism - Alistipes shahii.
KEGG pathway ash00230
Class: Metabolism > Nucleotide metabolism

Modules complete in this genome:
PRPP biosynthesis, ribose-5P => PRPP (M00005)

Related pathways:
Pentose phosphate pathway; Arginine biosynthesis; Alanine, aspartate and glutamate metabolism; Glycine, serine and threonine metabolism; Histidine metabolism; Glyoxylate and dicarboxylate metabolism; Thiamine metabolism; Riboflavin metabolism; Folate biosynthesis
